Gluconeogenesis in Luteimonas wenzhouensis

Class: Carbohydrate biosynthesis. Proteins placed by automatic annotation (unreviewed entries).

Member: pyruvate, water dikinase (EC 2.7.9.2). Genes: ppsA (FQY79_14155, A0A5C5TUL5)
  pyruvate + ATP + H2O = phosphoenolpyruvate + AMP + phosphate + 2 H(+) [RHEA:11364]
Member: glucose-6-phosphate isomerase (EC 5.3.1.9). Genes: pgi (FQY79_03900, A0A5C5U4X9)
  alpha-D-glucose 6-phosphate = beta-D-fructose 6-phosphate [RHEA:11816]
Member: triose-phosphate isomerase (EC 5.3.1.1). Genes: tpiA (FQY79_03675, A0A5C5U4U3)
  D-glyceraldehyde 3-phosphate = dihydroxyacetone phosphate [RHEA:18585]
